Pathway: Caffeine metabolism - Penicillium digitatum
KEGG pathway pdp00232
Organism: Penicillium digitatum (Eukaryotes > Fungi > Ascomycetes > Eurotiomycetes)
Projected from a reference pathway through KEGG orthologs, so not all of it need apply to this organism.
Class: Metabolism > Biosynthesis of other secondary metabolites

Reactions:
- 1-Methylxanthine => 1-Methyluric acid. 1-Methylxanthine + H2O + Oxygen <=> 1-Methyluric acid + Hydrogen peroxide (R07942, EC 1.17.3.2). Catalysed by xanthine dehydrogenase/oxidase: PDIP_33700.
- 1,3,7-Trimethyluric acid => 3,6,8-Trimethylallantoin. 1,3,7-Trimethyluric acid + Oxygen + 2 H2O <=> 3,6,8-Trimethylallantoin + CO2 + Hydrogen peroxide (R07981, EC 1.7.3.3). Catalysed by urate oxidase: PDIP_63940.
- 1,7-Dimethylxanthine => 1,7-Dimethyluric acid. 1,7-Dimethylxanthine + Oxygen + H2O <=> 1,7-Dimethyluric acid + Hydrogen peroxide (R07977, EC 1.17.3.2). Catalysed by xanthine dehydrogenase/oxidase: PDIP_33700.
- Theobromine => 3,7-Dimethyluric acid. Theobromine + H2O + Oxygen <=> 3,7-Dimethyluric acid + Hydrogen peroxide (R07978, EC 1.17.3.2). Catalysed by xanthine dehydrogenase/oxidase: PDIP_33700.
- 7-Methylxanthine => 7-Methyluric acid. 7-Methylxanthine + Oxygen + H2O <=> 7-Methyluric acid + Hydrogen peroxide (R07979, EC 1.17.3.2). Catalysed by xanthine dehydrogenase/oxidase: PDIP_33700.
